Organism: Arabis alpina
Source: PlantRegMap
Method: promoter motif matches that lie in conserved elements or pass the FunTFBS conservation filter

Targets with a functional binding site (FunTFBS) (55):
AALP_AA2G032100, AALP_AA1G318800, AALP_AA6G234400, AALP_AA8G168100, AALP_AA8G358200, AALP_AA1G166600, AALP_AA4G003900, AALP_AA8G064700, AALP_AA8G221300, AALP_AA5G229800, AALP_AA1G315800, AALP_AA3G207500, AALP_AA4G155200, AALP_AA5G040600, AALP_AAs50665U000900, AALP_AA6G084900, AALP_AA3G196800, AALP_AA5G116200, AALP_AA2G149000, AALP_AAs45023U000100, AALP_AA1G015700, AALP_AA2G074800, AALP_AA8G262300, AALP_AA7G232600, AALP_AA6G191500,
AALP_AA1G193600, AALP_AA8G153900, AALP_AA7G154500, AALP_AA8G369800, AALP_AA8G356900, AALP_AA8G002800, AALP_AA1G260000, AALP_AA6G203100, AALP_AA8G500100, AALP_AA5G015800, AALP_AA4G209100, AALP_AA8G300800, AALP_AA8G286300, AALP_AA3G207400, AALP_AA4G201300, AALP_AA6G151800, AALP_AA6G101600, AALP_AA7G001000, AALP_AA8G500200, AALP_AA4G224600, AALP_AA2G148900, AALP_AA8G092600, AALP_AA1G173400, AALP_AA6G141700, AALP_AA5G190600,
AALP_AA1G193500, AALP_AA1G346200, AALP_AA7G223900, AALP_AA8G198400, AALP_AA3G276400

Targets with a motif in a conserved element (220):
AALP_AA1G009000, AALP_AA1G016900, AALP_AA1G041000, AALP_AA1G085600, AALP_AA1G088800, AALP_AA1G103300, AALP_AA1G106200, AALP_AA1G151300, AALP_AA1G155900, AALP_AA1G157100, AALP_AA1G175000, AALP_AA1G177200, AALP_AA1G182700, AALP_AA1G184800, AALP_AA1G188000, AALP_AA1G196300, AALP_AA1G196400, AALP_AA1G201800, AALP_AA1G201900, AALP_AA1G205500, AALP_AA1G238100, AALP_AA1G241100, AALP_AA1G244000, AALP_AA1G263300, AALP_AA1G266200,
AALP_AA1G273600, AALP_AA1G300100, AALP_AA1G321700, AALP_AA1G329000, AALP_AA2G024200, AALP_AA2G024300, AALP_AA2G024400, AALP_AA2G024800, AALP_AA2G058500, AALP_AA2G061300, AALP_AA2G065600, AALP_AA2G071300, AALP_AA2G084100, AALP_AA2G099700, AALP_AA2G100500, AALP_AA2G102900, AALP_AA2G103100, AALP_AA2G125800, AALP_AA2G147800, AALP_AA2G165200, AALP_AA2G185400, AALP_AA2G207300, AALP_AA2G219300, AALP_AA2G236300, AALP_AA2G236500,
AALP_AA2G237800, AALP_AA3G000700, AALP_AA3G022200, AALP_AA3G043900, AALP_AA3G048200, AALP_AA3G050900, AALP_AA3G065100, AALP_AA3G080000, AALP_AA3G088000, AALP_AA3G093400, AALP_AA3G115800, AALP_AA3G115900, AALP_AA3G140500, AALP_AA3G147300, AALP_AA3G151100, AALP_AA3G172500, AALP_AA3G175100, AALP_AA3G185600, AALP_AA3G188400, AALP_AA3G201300, AALP_AA3G203000, AALP_AA3G205500, AALP_AA3G229800, AALP_AA3G243500, AALP_AA3G245200,
AALP_AA3G294100, AALP_AA3G315700, AALP_AA3G325700, AALP_AA3G331000, AALP_AA3G348800, AALP_AA3G353300, AALP_AA3G360500, AALP_AA3G375000, AALP_AA3G375100, AALP_AA4G044700, AALP_AA4G115900, AALP_AA4G122300, AALP_AA4G128400, AALP_AA4G139900, AALP_AA4G142600, AALP_AA4G151300, AALP_AA4G153500, AALP_AA4G161700, AALP_AA4G183600, AALP_AA4G233800, AALP_AA4G243300, AALP_AA4G258000, AALP_AA4G261400, AALP_AA4G264600, AALP_AA4G272400,
AALP_AA5G000400, AALP_AA5G017000, AALP_AA5G023600, AALP_AA5G026200, AALP_AA5G026400, AALP_AA5G036000, AALP_AA5G045400, AALP_AA5G086100, AALP_AA5G097600, AALP_AA5G107300, AALP_AA5G114800, AALP_AA5G121000, AALP_AA5G124300, AALP_AA5G132000, AALP_AA5G201800, AALP_AA5G201900, AALP_AA5G204800, AALP_AA5G211900, AALP_AA5G214700, AALP_AA5G216800, AALP_AA5G259100, AALP_AA5G264300, AALP_AA5G264400, AALP_AA5G265100, AALP_AA5G289200,
AALP_AA5G291000, AALP_AA5G293500, AALP_AA6G030600, AALP_AA6G030700, AALP_AA6G036600, AALP_AA6G065200, AALP_AA6G070700, AALP_AA6G078300, AALP_AA6G082500, AALP_AA6G094500, AALP_AA6G105200, AALP_AA6G121500, AALP_AA6G152200, AALP_AA6G154200, AALP_AA6G156800, AALP_AA6G202500, AALP_AA6G204500, AALP_AA6G208700, AALP_AA6G214800, AALP_AA6G249500, AALP_AA6G267100, AALP_AA6G285500, AALP_AA6G288000, AALP_AA6G295300, AALP_AA6G299200,
AALP_AA6G307100, AALP_AA6G339800, AALP_AA6G343600, AALP_AA7G004300, AALP_AA7G016500, AALP_AA7G018600, AALP_AA7G026800, AALP_AA7G028100, AALP_AA7G037400, AALP_AA7G041000, AALP_AA7G054600, AALP_AA7G070600, AALP_AA7G074600, AALP_AA7G130100, AALP_AA7G168300, AALP_AA7G171200, AALP_AA7G185900, AALP_AA7G190200, AALP_AA7G202000, AALP_AA7G221800, AALP_AA7G227900, AALP_AA7G247800, AALP_AA7G259400, AALP_AA7G259600, AALP_AA7G260900,
AALP_AA7G262100, AALP_AA7G264500, AALP_AA7G274900, AALP_AA7G275700, AALP_AA8G012000, AALP_AA8G040400, AALP_AA8G045500, AALP_AA8G045600, AALP_AA8G046900, AALP_AA8G047300, AALP_AA8G090200, AALP_AA8G111700, AALP_AA8G114500, AALP_AA8G129100, AALP_AA8G158100, AALP_AA8G210900, AALP_AA8G218900, AALP_AA8G279000, AALP_AA8G288400, AALP_AA8G295200, AALP_AA8G299800, AALP_AA8G304200, AALP_AA8G309400, AALP_AA8G316000, AALP_AA8G316100,
AALP_AA8G324900, AALP_AA8G338800, AALP_AA8G342700, AALP_AA8G342800, AALP_AA8G355700, AALP_AA8G373300, AALP_AA8G378400, AALP_AA8G408000, AALP_AA8G409100, AALP_AA8G409900, AALP_AA8G413500, AALP_AA8G441900, AALP_AA8G442000, AALP_AA8G499900, AALP_AAs40498U000500, AALP_AAs45999U001400, AALP_AAs47067U000200, AALP_AAs55697U000300, AALP_AAs60878U000100, AALP_AAs66884U000100

Regulon: AALP_AA2G223100 targets
